MapMan bin: Cellular respiration > glycolysis > cytosolic glycolysis > fructose-bisphosphate aldolase (FBA)
Species: Cucumis sativus L.
Database: MapMan bin assignment (PLAZA 5.0)
Identifier: 2.1.1.2
Parent bin: Cellular respiration > glycolysis > cytosolic glycolysis

Genes assigned to this bin (3):
- CsaV3_3G036910
- CsaV3_6G040430
- CsaV3_7G021470
